Protoheme biosynthesis in Ameyamaea chiangmaiensis

Class: Porphyrin-containing compound metabolism. Proteins placed by automatic annotation (unreviewed entries).

Sub-pathway: protoheme from protoporphyrin-IX
Step 1 of 1: protoporphyrin ferrochelatase (EC 4.98.1.1); coproporphyrin ferrochelatase (EC 4.99.1.9). Genes: hemH (HUK82_04020, A0A850P9U7)
  heme b + 2 H(+) = protoporphyrin IX + Fe(2+) [RHEA:22584]
  Fe-coproporphyrin III + 2 H(+) = coproporphyrin III + Fe(2+) [RHEA:49572]
